Sec pathway in Gloeocapsa PCC 7428

Genome GCF_000317555.1 (Cyanobacteriota); 7 of 9 orthologous groups present.

- SecA, Preprotein translocase subunit SecA (COG0653): GLO7428_RS06230 (WP_015187719.1, 931 aa)
- SecE, Preprotein translocase subunit SecE (COG0690): GLO7428_RS04045 (WP_015187285.1, 74 aa)
- SecG, Protein translocase subunit SecG (COG1314): GLO7428_RS04665 (WP_015187407.1, 77 aa)
- SecY, Preprotein translocase subunit SecY (COG0201): GLO7428_RS04745 (WP_015187424.1, 437 aa)
- Srp, Signal recognition particle GTPase Srp/Ffh (COG0541): GLO7428_RS09145 (WP_015188281.1, 484 aa)
- FtsY, Signal recognition particle GTPase FtsY (COG0552): GLO7428_RS04095 (WP_015187296.1, 542 aa)
- YidC, Membrane protein insertase Oxa1/YidC/SpoIIIJ (COG0706): GLO7428_RS14770 (WP_015189365.1, 381 aa)
Not found in this genome: SecB (COG1952), Oxa1 (COG1422)
